A KEGG organism pathway
Organism: Desulfitobacterium metallireducens (Prokaryotes > Bacteria > Clostridia > Desulfitobacterium)
Derived from the reference map by orthology, which does not show that the pathway is active here.

[Genes]
* DESME_00460: 16S ribosomal RNA [K01977]
* DESME_00685: 16S ribosomal RNA [K01977]
* DESME_00890: 16S ribosomal RNA [K01977]
* DESME_00950: 16S ribosomal RNA [K01977]
* DESME_05855: 16S ribosomal RNA [K01977]
* DESME_07855: 16S ribosomal RNA [K01977]
* DESME_10970: 16S ribosomal RNA [K01977]
* DESME_11165: 16S ribosomal RNA [K01977]
* DESME_00475: 23S ribosomal RNA [K01980]
* DESME_00690: 23S ribosomal RNA [K01980]
* DESME_00900: 23S ribosomal RNA [K01980]
* DESME_00960: 23S ribosomal RNA [K01980]
* DESME_05860: 23S ribosomal RNA [K01980]
* DESME_07850: 23S ribosomal RNA [K01980]
* DESME_10965: 23S ribosomal RNA [K01980]
* DESME_11160: 23S ribosomal RNA [K01980]
* DESME_00480: 5S ribosomal RNA [K01985]
* DESME_00695: 5S ribosomal RNA [K01985]
* DESME_00905: 5S ribosomal RNA [K01985]
* DESME_00965: 5S ribosomal RNA [K01985]
* DESME_05870: 5S ribosomal RNA [K01985]
* DESME_07840: 5S ribosomal RNA [K01985]
* DESME_10960: 5S ribosomal RNA [K01985]
* DESME_11155: 5S ribosomal RNA [K01985]
* DESME_09795: 4-hydroxy-3-methylbut-2-enyl diphosphate reductase [K02945]
* DESME_11345: 30S ribosomal protein S2 [K02967]
* DESME_01480: 30S ribosomal protein S3 [K02982]
* DESME_01585: 30S ribosomal protein S4 [K02986]
* DESME_01535: 30S ribosomal protein S5 [K02988]
* DESME_15785: 30S ribosomal protein S6 [K02990]
* DESME_01430: 30S ribosomal protein S7 [K02992]
* DESME_01520: 30S ribosomal protein S8 [K02994]
* DESME_01695: 30S ribosomal protein S9 [K02996]
* DESME_01445: 30S ribosomal protein S10 [K02946]
* DESME_01580: 30S ribosomal protein S11 [K02948]
* DESME_01425: 30S ribosomal protein S12 [K02950]
* DESME_01575: 30S ribosomal protein S13 [K02952]
* rpsN (DESME_01515): 30S ribosomal protein S14 [K02954]
* DESME_11245: 30S ribosomal protein S15 [K02956]
* rpsP (DESME_11575): 30S ribosomal protein S16 [K02959]
* DESME_01495: 30S ribosomal protein S17 [K02961]
* DESME_15775: 30S ribosomal protein S18 [K02963]
* DESME_01470: 30S ribosomal protein S19 [K02965]
* DESME_13240: 30S ribosomal protein S20 [K02968]
* DESME_13165: 30S ribosomal protein S21 [K02970]
* DESME_01395: 50S ribosomal protein L1 [K02863]
* rplB (DESME_01465): 50S ribosomal protein L2 [K02886]
* DESME_01450: 50S ribosomal protein L3 [K02906]
* DESME_01455: 50S ribosomal protein L4 [K02926]
* DESME_01510: 50S ribosomal protein L5 [K02931]
* DESME_01525: 50S ribosomal protein L6 [K02933]
* DESME_01420: ribosomal protein [K07590]
* DESME_15760: 50S ribosomal protein L9 [K02939]
* DESME_01400: 50S ribosomal protein L10 [K02864]
* DESME_01390: 50S ribosomal protein L11 [K02867]
* rplL (DESME_01405): 50S ribosomal protein L7/L12 [K02935]
* DESME_01690: 50S ribosomal protein L13 [K02871]
* DESME_01500: 50S ribosomal protein L14 [K02874]
* DESME_01545: 50S ribosomal protein L15 [K02876]
* DESME_01485: 50S ribosomal protein L16 [K02878]
* DESME_01595: 50S ribosomal protein L17 [K02879]
* DESME_01530: 50S ribosomal protein L18 [K02881]
* rplS (DESME_11550): 50S ribosomal protein L19 [K02884]
* DESME_00630: 50S ribosomal protein L20 [K02887]
* DESME_13395: 50S ribosomal protein L21 [K02888]
* DESME_01475: 50S ribosomal protein L22 [K02890]
* DESME_01460: 50S ribosomal protein L23 [K02892]
* DESME_01505: 50S ribosomal protein L24 [K02895]
* DESME_13385: 50S ribosomal protein L27 [K02899]
* DESME_11875: 50S ribosomal protein L28 [K02902]
* DESME_01490: 50S ribosomal protein L29 [K02904]
* DESME_01540: 50S ribosomal protein L30 [K02907]
* DESME_15555: 50S ribosomal protein L31 [K02909]
* rpmG (DESME_01375): 50S ribosomal protein L33 [K02913]
* DESME_00005: 50S ribosomal protein L34 [K02914]
* DESME_00625: 50S ribosomal protein L35 [K02916]
* rpmJ (DESME_01570): 50S ribosomal protein L36 [K02919]

This pathway is Ribosome - Desulfitobacterium metallireducens.
KEGG pathway dmt03010
Class: Genetic Information Processing > Translation
